Streptomycin biosynthesis - Streptomyces violascens
KEGG pathway svio00521
Organism: Streptomyces violascens (Prokaryotes > Bacteria > Actinomycetota > Streptomyces)
The steps and any description are KEGG's general ones. This genome's genes are matched to them by orthology.
Class: Metabolism > Biosynthesis of other secondary metabolites

Streptomycin is an aminocyclitol-aminoglycoside antibiotic produced by Streptomyces griseus. Streptomycin consists of aminocyclitol (streptidine), 6-deoxyhexose (streptose), and N-methyl-L-glucosamine moieties, which are formed by independent biosynthetic pathways. All of the moieties are derived from D-glucose. The streptidine moiety is synthesized via myo-inositol, which is then oxidized at C-1 and transaminated to give scyllo-inosamine. After phosphorylation, the compound is transamidinated by arginine. The same procedure is repeated at the C-3 position. The streptose moiety is made from D-glucose via a dTDP-glucose pathway. The exact biosynthetic route for the N-methyl-L-glucosamine moiety is unknown, though the biosynthetic gene cluster have been proposed.

Reactions
- D-Glucose 1-phosphate <=> D-Glucose 6-phosphate (R08639, EC 5.4.2.2). Catalysed by phosphoglucomutase: HWN34_28160.
- D-Glucose 6-phosphate <=> 1D-myo-Inositol 3-phosphate (R07324, EC 5.5.1.4). Catalysed by myo-inositol-1-phosphate synthase: HWN34_02835, HWN34_15290.
- 1D-myo-Inositol 3-phosphate => myo-Inositol. 1D-myo-Inositol 3-phosphate + H2O <=> myo-Inositol + Orthophosphate (R01187, EC 3.1.3.25). Catalysed by myo-inositol-1(or 4)-monophosphatase: HWN34_05745.
- myo-Inositol => 2,4,6/3,5-Pentahydroxycyclohexanone. myo-Inositol + NAD+ <=> 2,4,6/3,5-Pentahydroxycyclohexanone + NADH + H+ (R01183, EC 1.1.1.18). Catalysed by myo-inositol 2-dehydrogenase / D-chiro-inositol 1-dehydrogenase: HWN34_03690.
- D-Glucose => D-Glucose 6-phosphate. ATP + D-Glucose <=> ADP + D-Glucose 6-phosphate (R00299, EC 2.7.1.2). Catalysed by glucokinase: HWN34_01425, HWN34_03665, HWN34_12670, HWN34_24015, HWN34_28970.

Compounds on the reference map, across all species
D-Glucose; D-Glucose 6-phosphate; D-Glucose 1-phosphate; myo-Inositol; Streptomycin; dTDP-4-dehydro-beta-L-rhamnose; 2,4,6/3,5-Pentahydroxycyclohexanone; dTDP-glucose; Streptidine 6-phosphate; Streptomycin 6-phosphate; 1-Amino-1-deoxy-scyllo-inositol; Dihydrostreptomycin 6-phosphate; 1-Amino-1-deoxy-scyllo-inositol 4-phosphate; 1-Guanidino-1-deoxy-scyllo-inositol 4-phosphate; 1D-1-Guanidino-3-amino-1,3-dideoxy-scyllo-inositol; dTDP-L-rhamnose; dTDP-L-dihydrostreptose; 1D-myo-Inositol 3-phosphate; 1-Guanidino-1-deoxy-scyllo-inositol; 1D-1-Guanidino-1-deoxy-3-dehydro-scyllo-inositol; O-(1->4)-alpha-L-Dihydrostreptosyl-streptidine 6-phosphate; NDP-N-methyl-L-glucosamine; N1-Amidinostreptamine 6-phosphate; dTDP-4-oxo-6-deoxy-D-glucose
